Organism: Bradyrhizobium cytisi. Proteins placed by automatic annotation (unreviewed entries).

Sub-pathway: protein N(6)-(lipoyl)lysine from octanoyl-[acyl-carrier-protein]
Step 1 of 2: lipoyl(octanoyl) transferase (EC 2.3.1.181). Genes: lipB (FXB38_08485, A0A5S4X0S6)
  octanoyl-[ACP] + L-lysyl-[protein] = N(6)-octanoyl-L-lysyl-[protein] + holo-[ACP] + H(+) [RHEA:17665]
Step 2 of 2: lipoyl synthase (EC 2.8.1.8). Genes: lipA (FXB38_18075, A0A5S4WNE4)
  [[Fe-S] cluster scaffold protein carrying a second [4Fe-4S](2+) cluster] + N(6)-octanoyl-L-lysyl-[protein] + 2 oxidized [2Fe-2S]-[ferredoxin] + 2 S-adenosyl-L-methionine + 4 H(+) = [[Fe-S] cluster scaffold protein] + N(6)-[(R)-dihydrolipoyl]-L-lysyl-[protein] + 4 Fe(3+) + 2 hydrogen sulfide + 2 5'-deoxyadenosine + 2 L-methionine + 2 reduced [2Fe-2S]-[ferredoxin] [RHEA:16585]

Pathway: protein lipoylation via endogenous pathway (protein modification) in Bradyrhizobium cytisi.
